Chorismate biosynthesis in Caballeronia choica

Class: Metabolic intermediate biosynthesis. Proteins placed by automatic annotation (unreviewed entries).

Sub-pathway: chorismate from D-erythrose 4-phosphate and phosphoenolpyruvate
Step 1 of 7: 3-deoxy-7-phosphoheptulonate synthase (EC 2.5.1.54). Genes: AWB68_01411 (A0A158G9F9), AWB68_04618 (A0A158K099)
  D-erythrose 4-phosphate + phosphoenolpyruvate + H2O = 7-phospho-2-dehydro-3-deoxy-D-arabino-heptonate + phosphate [RHEA:14717]
Step 2 of 7: 3-dehydroquinate synthase (EC 4.2.3.4). Genes: aroB (AWB68_01909, A0A158HD12)
  7-phospho-2-dehydro-3-deoxy-D-arabino-heptonate = 3-dehydroquinate + phosphate [RHEA:21968]
Step 3 of 7: 3-dehydroquinate dehydratase (EC 4.2.1.10). Genes: aroQ (AWB68_01057, A0A158FWG3), aroQ (AWB68_04652, A0A158K239)
  3-dehydroquinate = 3-dehydroshikimate + H2O [RHEA:21096]
Step 4 of 7: shikimate dehydrogenase (NADP(+)) (EC 1.1.1.25). Genes: aroE (AWB68_00932, A0A158FT57), AWB68_04089 (A0A158JQA2), aroE (AWB68_06443, A0A158KNF8), AWB68_07924 (A0A158KZW9)
  shikimate + NADP(+) = 3-dehydroshikimate + NADPH + H(+) [RHEA:17737]
Step 5 of 7: shikimate kinase (EC 2.7.1.71). Genes: aroK (AWB68_01908, A0A158HCY2)
  shikimate + ATP = 3-phosphoshikimate + ADP + H(+) [RHEA:13121]
Step 6 of 7: 3-phosphoshikimate 1-carboxyvinyltransferase (EC 2.5.1.19). Genes: aroA (AWB68_01703, A0A158H3S1)
  3-phosphoshikimate + phosphoenolpyruvate = 5-O-(1-carboxyvinyl)-3-phosphoshikimate + phosphate [RHEA:21256]
Step 7 of 7: chorismate synthase (EC 4.2.3.5). Genes: aroC (AWB68_06087, A0A158KJG3)
  5-O-(1-carboxyvinyl)-3-phosphoshikimate = chorismate + phosphate [RHEA:21020]
